Cell Envelope Biosynthesis in Thiothrix nivea DSM 5205
Subsystem of EMBL GEMs Thiothrix nivea DSM 5205, a genome-scale metabolic model of Thiothrix nivea DSM 5205. It holds 122 reactions and 43 genes.
The model file names no subsystems; reactions are grouped by the subsystem or pathway that their identifiers have in BiGG, VMH, KEGG or MetaCyc, so a group may be only a fragment of its pathway.

1. 3-oxoacyl-[acyl-carrier-protein] reductase (n-C4:0), EC 1.1.1.100
   Acetoacetyl-ACP + H+ + NADPH <-> (3R)-3-Hydroxyacyl-[acyl-carrier protein] + NADP+  (cytosol)
   Genes: WP_002708211.1 or WP_040839835.1

2. 3-hydroxyacyl-[acyl-carrier-protein] dehydratase (n-C4:0), EC 4.2.1.58
   (3R)-3-Hydroxyacyl-[acyl-carrier protein] -> But-2-enoyl-[acyl-carrier protein] + H2O  (cytosol)
   Genes: WP_002708849.1 or WP_002710346.1

3. Enoyl-[acyl-carrier-protein] reductase (NADH) (n-C4:0), EC 2.3.1.-
   But-2-enoyl-[acyl-carrier protein] + H+ + NADH -> Butyryl-ACP (n-C4:0ACP) + NAD+  (cytosol)
   Genes: WP_002708203.1

4. 3-oxoacyl-[acyl-carrier-protein] synthase (n-C6:0), EC 2.3.1.86
   Butyryl-ACP (n-C4:0ACP) + H+ + Malonyl-[acyl-carrier protein] -> 3-Oxohexanoyl-[acyl-carrier protein] + Acyl carrier protein + CO2  (cytosol)
   Genes: WP_002706921.1

5. 3-oxoacyl-[acyl-carrier-protein] reductase (n-C6:0), EC 2.3.1.86
   3-Oxohexanoyl-[acyl-carrier protein] + H+ + NADPH <-> (R)-3-Hydroxyhexanoyl-[acyl-carrier protein] + NADP+  (cytosol)
   Genes: WP_002708211.1 or WP_040839835.1

6. 3-hydroxyacyl-[acyl-carrier-protein] dehydratase (n-C6:0), EC 4.2.1.59
   (R)-3-Hydroxyhexanoyl-[acyl-carrier protein] -> H2O + Trans-Hex-2-enoyl-[acyl-carrier protein]  (cytosol)
   Genes: WP_002708849.1 or WP_002710346.1

7. Enoyl-[acyl-carrier-protein] reductase (NADH) (n-C6:0), EC 2.3.1.-
   H+ + NADH + Trans-Hex-2-enoyl-[acyl-carrier protein] -> Hexanoyl-ACP (n-C6:0ACP) + NAD+  (cytosol)
   Genes: WP_002708203.1

8. 3-oxoacyl-[acyl-carrier-protein] synthase (n-C8:0), EC 2.3.1.86
   H+ + Hexanoyl-ACP (n-C6:0ACP) + Malonyl-[acyl-carrier protein] -> 3-Oxooctanoyl-[acyl-carrier protein] + Acyl carrier protein + CO2  (cytosol)
   Genes: WP_002706921.1

9. 3-oxoacyl-[acyl-carrier-protein] reductase (n-C8:0), EC 2.3.1.86
   3-Oxooctanoyl-[acyl-carrier protein] + H+ + NADPH <-> (R)-3-Hydroxyoctanoyl-[acyl-carrier protein] + NADP+  (cytosol)
   Genes: WP_002708211.1 or WP_040839835.1

10. 3-hydroxyacyl-[acyl-carrier-protein] dehydratase (n-C8:0), EC 4.2.1.59
   (R)-3-Hydroxyoctanoyl-[acyl-carrier protein] -> H2O + Trans-Oct-2-enoyl-[acyl-carrier protein]  (cytosol)
   Genes: WP_002708849.1 or WP_002710346.1

11. Enoyl-[acyl-carrier-protein] reductase (NADH) (n-C8:0), EC 2.3.1.-
   H+ + NADH + Trans-Oct-2-enoyl-[acyl-carrier protein] -> NAD+ + Octanoyl-ACP (n-C8:0ACP)  (cytosol)
   Genes: WP_002708203.1

12. 3-oxoacyl-[acyl-carrier-protein] synthase (n-C10:0), EC 2.3.1.86
   H+ + Malonyl-[acyl-carrier protein] + Octanoyl-ACP (n-C8:0ACP) -> 3-Oxodecanoyl-[acyl-carrier protein] + Acyl carrier protein + CO2  (cytosol)
   Genes: WP_002706921.1

13. 3-oxoacyl-[acyl-carrier-protein] reductase (n-C10:0), EC 2.3.1.86
   3-Oxodecanoyl-[acyl-carrier protein] + H+ + NADPH <-> (R)-3-Hydroxydecanoyl-[acyl-carrier protein] + NADP+  (cytosol)
   Genes: WP_002708211.1 or WP_040839835.1

14. 3-hydroxyacyl-[acyl-carrier-protein] dehydratase (n-C10:0), EC 4.2.1.59
   (R)-3-Hydroxydecanoyl-[acyl-carrier protein] -> H2O + Trans-Dec-2-enoyl-[acyl-carrier protein]  (cytosol)
   Genes: WP_002708849.1 or WP_002710346.1

15. Enoyl-[acyl-carrier-protein] reductase (NADH) (n-C10:0), EC 2.3.1.-
   H+ + NADH + Trans-Dec-2-enoyl-[acyl-carrier protein] -> Decanoyl-ACP (n-C10:0ACP) + NAD+  (cytosol)
   Genes: WP_002708203.1

16. 3-oxoacyl-[acyl-carrier-protein] synthase (n-C12:0), EC 2.3.1.86
   Decanoyl-ACP (n-C10:0ACP) + H+ + Malonyl-[acyl-carrier protein] -> 3-Oxododecanoyl-[acyl-carrier protein] + Acyl carrier protein + CO2  (cytosol)
   Genes: WP_002706921.1

17. 3-oxoacyl-[acyl-carrier-protein] reductase (n-C12:0), EC 2.3.1.86
   3-Oxododecanoyl-[acyl-carrier protein] + H+ + NADPH <-> (R)-3-Hydroxydodecanoyl-[acyl-carrier protein] + NADP+  (cytosol)
   Genes: WP_002708211.1 or WP_040839835.1

18. 3-hydroxyacyl-[acyl-carrier-protein] dehydratase (n-C12:0), EC 4.2.1.59
   (R)-3-Hydroxydodecanoyl-[acyl-carrier protein] -> H2O + Trans-Dodec-2-enoyl-[acyl-carrier protein]  (cytosol)
   Genes: WP_002708849.1 or WP_002710346.1

19. Enoyl-[acyl-carrier-protein] reductase (NADH) (n-C12:0), EC 2.3.1.-
   H+ + NADH + Trans-Dodec-2-enoyl-[acyl-carrier protein] -> Dodecanoyl-ACP (n-C12:0ACP) + NAD+  (cytosol)
   Genes: WP_002708203.1

20. 3-oxoacyl-[acyl-carrier-protein] synthase (n-C14:0), EC 2.3.1.86
   Dodecanoyl-ACP (n-C12:0ACP) + H+ + Malonyl-[acyl-carrier protein] -> 3-Oxotetradecanoyl-[acyl-carrier protein] + Acyl carrier protein + CO2  (cytosol)
   Genes: WP_002706921.1

21. 3-oxoacyl-[acyl-carrier-protein] reductase (n-C14:0), EC 2.3.1.86
   3-Oxotetradecanoyl-[acyl-carrier protein] + H+ + NADPH <-> (R)-3-Hydroxytetradecanoyl-[acyl-carrier protein] + NADP+  (cytosol)
   Genes: WP_002708211.1 or WP_040839835.1

22. 3-hydroxyacyl-[acyl-carrier-protein] dehydratase (n-C14:0), EC 4.2.1.59
   (R)-3-Hydroxytetradecanoyl-[acyl-carrier protein] -> H2O + Trans-Tetradec-2-enoyl-[acyl-carrier protein]  (cytosol)
   Genes: WP_002708849.1 or WP_002710346.1

23. Enoyl-[acyl-carrier-protein] reductase (NADH) (n-C14:0), EC 2.3.1.-
   H+ + NADH + Trans-Tetradec-2-enoyl-[acyl-carrier protein] -> Myristoyl-ACP (n-C14:0ACP) + NAD+  (cytosol)
   Genes: WP_002708203.1

24. 3-oxoacyl-[acyl-carrier-protein] synthase (n-C16:0), EC 2.3.1.86
   H+ + Malonyl-[acyl-carrier protein] + Myristoyl-ACP (n-C14:0ACP) -> 3-Oxohexadecanoyl-[acyl-carrier protein] + Acyl carrier protein + CO2  (cytosol)
   Genes: WP_002706921.1

25. 3-oxoacyl-[acyl-carrier-protein] reductase (n-C16:0), EC 2.3.1.86
   3-Oxohexadecanoyl-[acyl-carrier protein] + H+ + NADPH <-> R-3-hydroxypalmitoyl-[acyl-carrier protein] + NADP+  (cytosol)
   Genes: WP_002708211.1 or WP_040839835.1

26. 3-hydroxyacyl-[acyl-carrier-protein] dehydratase (n-C16:0), EC 4.2.1.59
   R-3-hydroxypalmitoyl-[acyl-carrier protein] -> H2O + Trans-Hexadec-2-enoyl-[acyl-carrier protein]  (cytosol)
   Genes: WP_002708849.1 or WP_002710346.1

27. Enoyl-[acyl-carrier-protein] reductase (NADH) (n-C16:0), EC 1.3.1.9
   H+ + NADH + Trans-Hexadec-2-enoyl-[acyl-carrier protein] -> NAD+ + Palmitoyl-ACP (n-C16:0ACP)  (cytosol)
   Genes: WP_002708203.1

28. 3-oxoacyl-[acyl-carrier-protein] synthase (n-C18:0), EC 2.3.1.41
   H+ + Malonyl-[acyl-carrier protein] + Palmitoyl-ACP (n-C16:0ACP) -> 3-Oxooctadecanoyl-[acyl-carrier protein] + Acyl carrier protein + CO2  (cytosol)
   Genes: WP_002706921.1

29. 3-oxoacyl-[acyl-carrier-protein] reductase (n-C18:0), EC 1.1.1.100
   3-Oxooctadecanoyl-[acyl-carrier protein] + H+ + NADPH <-> (R)-3-Hydroxyoctadecanoyl-[acyl-carrier protein] + NADP+  (cytosol)
   Genes: WP_002708211.1 or WP_040839835.1

30. 3-hydroxyacyl-[acyl-carrier-protein] dehydratase (n-C18:0), EC 4.2.1.61
   (R)-3-Hydroxyoctadecanoyl-[acyl-carrier protein] -> H2O + Trans-octadec-2-enoyl-[acyl-carrier protein]  (cytosol)
   Genes: WP_002708849.1 or WP_002710346.1

31. Enoyl-[acyl-carrier-protein] reductase (NADH) (n-C18:0), EC 1.3.1.9
   H+ + NADH + Trans-octadec-2-enoyl-[acyl-carrier protein] -> NAD+ + Octadecanoyl-ACP (n-C18:0ACP)  (cytosol)
   Genes: WP_002708203.1

32. Enoyl-[acyl-carrier-protein] reductase (NADPH) (n-C18:0), EC 1.3.1.10
   H+ + NADPH + Trans-octadec-2-enoyl-[acyl-carrier protein] -> NADP+ + Octadecanoyl-ACP (n-C18:0ACP)  (cytosol)
   Genes: WP_002708203.1

33. Acyl-[acyl-carrier-protein] synthetase (n-C14:0), EC 6.2.1.20
   Acyl carrier protein + ATP + Tetradecanoate (n-C14:0) -> AMP + Myristoyl-ACP (n-C14:0ACP) + Diphosphate  (cytosol)
   Genes: WP_002708024.1

34. Acyl-[acyl-carrier-protein] synthetase  (n-C14:1), EC 6.2.1.20
   Acyl carrier protein + ATP + Tetradecenoate (n-C14:1) -> AMP + Diphosphate + Cis-tetradec-7-enoyl-[acyl-carrier protein] (n-C14:1)  (cytosol)
   Genes: WP_002708024.1

35. 3-oxoacyl-[acyl-carrier-protein] synthase (n-C16:1), EC 2.3.1.41
   H+ + Malonyl-[acyl-carrier protein] + Cis-tetradec-7-enoyl-[acyl-carrier protein] (n-C14:1) -> 3-oxo-cis-palm-9-eoyl-[acyl-carrier protein] + Acyl carrier protein + CO2  (cytosol)
   Genes: WP_002706921.1

36. 3-oxoacyl-[acyl-carrier-protein] reductase (n-C16:1), EC 1.1.1.100
   3-oxo-cis-palm-9-eoyl-[acyl-carrier protein] + H+ + NADPH -> (R)-3-hydroxy-cis-palm-9-eoyl-[acyl-carrier protein] + NADP+  (cytosol)
   Genes: WP_002708211.1 or WP_040839835.1

37. 3-hydroxyacyl-[acyl-carrier-protein] dehydratase (n-C16:1), EC 4.2.1.61
   (R)-3-hydroxy-cis-palm-9-eoyl-[acyl-carrier protein] -> H2O + Trans-3-cis-9-palmitoleoyl-[acyl-carrier protein]  (cytosol)
   Genes: WP_002708849.1 or WP_002710346.1

38. Enoyl-[acyl-carrier-protein] reductase (NADH) (n-C16:1), EC 1.3.1.9
   H+ + NADH + Trans-3-cis-9-palmitoleoyl-[acyl-carrier protein] -> Cis-hexadec-9-enoyl-[acyl-carrier protein] (n-C16:1) + NAD+  (cytosol)
   Genes: WP_002708203.1

39. 3-oxoacyl-[acyl-carrier-protein] synthase (n-C18:1), EC 2.3.1.179
   H+ + Cis-hexadec-9-enoyl-[acyl-carrier protein] (n-C16:1) + Malonyl-[acyl-carrier protein] -> 3-oxo-cis-vacc-11-enoyl-[acyl-carrier protein] + Acyl carrier protein + CO2  (cytosol)
   Genes: WP_002706921.1

40. 3-oxoacyl-[acyl-carrier-protein] reductase (n-C18:1), EC 1.1.1.100
   3-oxo-cis-vacc-11-enoyl-[acyl-carrier protein] + H+ + NADPH -> (R)-3-hydroxy-cis-vacc-11-enoyl-[acyl-carrier protein] + NADP+  (cytosol)
   Genes: WP_002708211.1 or WP_040839835.1

41. 3-hydroxyacyl-[acyl-carrier-protein] dehydratase (n-C18:1), EC 4.2.1.61
   (R)-3-hydroxy-cis-vacc-11-enoyl-[acyl-carrier protein] -> H2O + Trans-3-cis-11-vacceoyl-[acyl-carrier protein]  (cytosol)
   Genes: WP_002708849.1 or WP_002710346.1

42. Enoyl-[acyl-carrier-protein] reductase (NADH) (n-C18:1), EC 1.3.1.9
   H+ + NADH + Trans-3-cis-11-vacceoyl-[acyl-carrier protein] -> NAD+ + Cis-octadec-11-enoyl-[acyl-carrier protein] (n-C18:1)  (cytosol)
   Genes: WP_002708203.1

43. Enoyl-[acyl-carrier-protein] reductase (NADPH) (n-C18:1), EC 1.3.1.10
   H+ + NADPH + Trans-3-cis-11-vacceoyl-[acyl-carrier protein] -> NADP+ + Cis-octadec-11-enoyl-[acyl-carrier protein] (n-C18:1)  (cytosol)
   Genes: WP_002708203.1

44. Acyl-[acyl-carrier-protein] synthetase  (n-C16:0), EC 6.2.1.20
   Acyl carrier protein + ATP + Hexadecanoate (n-C16:0) -> AMP + Palmitoyl-ACP (n-C16:0ACP) + Diphosphate  (cytosol)
   Genes: WP_002708024.1

45. Acyl-[acyl-carrier-protein] synthetase  (n-C16:1)
   Acyl carrier protein + ATP + Hexadecenoate (n-C16:1) -> AMP + Cis-hexadec-9-enoyl-[acyl-carrier protein] (n-C16:1) + Diphosphate  (cytosol)
   Genes: WP_002708024.1

46. Acyl-[acyl-carrier-protein] synthetase  (n-C18:1)
   Acyl carrier protein + ATP + Octadecenoate (n-C18:1) -> AMP + Cis-octadec-11-enoyl-[acyl-carrier protein] (n-C18:1) + Diphosphate  (cytosol)
   Genes: WP_002708024.1

47. Acyl-[acyl-carrier-protein] synthetase  (n-C18:0), EC 6.2.1.20
   Acyl carrier protein + ATP + Octadecanoate (n-C18:0) -> AMP + Octadecanoyl-ACP (n-C18:0ACP) + Diphosphate  (cytosol)
   Genes: WP_002708024.1

48. Acyl-[acyl-carrier-protein] synthetase  (n-C12:0), EC 6.2.1.
   Acyl carrier protein + ATP + Dodecanoate (n-C12:0) -> AMP + Dodecanoyl-ACP (n-C12:0ACP) + Diphosphate  (cytosol)
   Genes: WP_002708024.1

49. Acyl-[acyl-carrier-protein] synthetase  (n-C10:0), EC 6.2.1.20
   Acyl carrier protein + ATP + Decanoate (n-C10:0) -> AMP + Decanoyl-ACP (n-C10:0ACP) + Diphosphate  (cytosol)
   Genes: WP_002708024.1

50. Acyl-[acyl-carrier-protein] synthetase  (n-C8:0), EC 6.2.1.
   Acyl carrier protein + ATP + Octanoate (n-C8:0) -> AMP + Octanoyl-ACP (n-C8:0ACP) + Diphosphate  (cytosol)
   Genes: WP_002708024.1

51. Fatty-acyl-ACP hydrolase, EC 3.1.2.21
   H2O + Octanoyl-ACP (n-C8:0ACP) -> Acyl carrier protein + H+ + Octanoate (n-C8:0)  (cytosol)

52. Enoyl-[acyl-carrier-protein] reductase (NADPH) (n-C16:1), EC 1.3.1.10
   H+ + NADPH + Trans-3-cis-9-palmitoleoyl-[acyl-carrier protein] -> Cis-hexadec-9-enoyl-[acyl-carrier protein] (n-C16:1) + NADP+  (cytosol)
   Genes: WP_002708203.1

53. Fatty-acyl-ACP hydrolase, EC 3.1.2.14
   H2O + Cis-tetradec-7-enoyl-[acyl-carrier protein] (n-C14:1) -> Acyl carrier protein + H+ + Tetradecenoate (n-C14:1)  (cytosol)

54. Enoyl-[acyl-carrier-protein] reductase (NADPH) (n-C16:0), EC 1.3.1.10
   H+ + NADPH + Trans-Hexadec-2-enoyl-[acyl-carrier protein] -> NADP+ + Palmitoyl-ACP (n-C16:0ACP)  (cytosol)
   Genes: WP_002708203.1

55. Enoyl-[acyl-carrier-protein] reductase (NADPH) (n-C14:0), EC 2.3.1.86
   H+ + NADPH + Trans-Tetradec-2-enoyl-[acyl-carrier protein] -> Myristoyl-ACP (n-C14:0ACP) + NADP+  (cytosol)
   Genes: WP_002708203.1

56. Enoyl-[acyl-carrier-protein] reductase (NADPH) (n-C12:0), EC 2.3.1.86
   H+ + NADPH + Trans-Dodec-2-enoyl-[acyl-carrier protein] -> Dodecanoyl-ACP (n-C12:0ACP) + NADP+  (cytosol)
   Genes: WP_002708203.1

57. Enoyl-[acyl-carrier-protein] reductase (NADPH) (n-C10:0), EC 2.3.1.86
   H+ + NADPH + Trans-Dec-2-enoyl-[acyl-carrier protein] -> Decanoyl-ACP (n-C10:0ACP) + NADP+  (cytosol)
   Genes: WP_002708203.1

58. Trans-2-decenoyl-ACP isomerase
   Trans-Dec-2-enoyl-[acyl-carrier protein] <-> Cis-dec-3-enoyl-[acyl-carrier protein] (n-C10:1)  (cytosol)
   Genes: WP_002708849.1

59. 3-oxoacyl-[acyl-carrier-protein] synthase (n-C12:1), EC 2.3.1.41
   Cis-dec-3-enoyl-[acyl-carrier protein] (n-C10:1) + H+ + Malonyl-[acyl-carrier protein] -> 3-oxo-cis-dodec-5-enoyl-[acyl-carrier protein] + Acyl carrier protein + CO2  (cytosol)
   Genes: WP_002706921.1

60. 3-oxoacyl-[acyl-carrier-protein] reductase (n-C12:1), EC 1.1.1.100
   3-oxo-cis-dodec-5-enoyl-[acyl-carrier protein] + H+ + NADPH -> (R)-3-hydroxy-cis-dodec-5-enoyl-[acyl-carrier protein] + NADP+  (cytosol)
   Genes: WP_002708211.1 or WP_040839835.1

61. 3-hydroxyacyl-[acyl-carrier-protein] dehydratase (n-C12:1), EC 4.2.1.61
   (R)-3-hydroxy-cis-dodec-5-enoyl-[acyl-carrier protein] -> H2O + Trans-3-cis-5-dodecenoyl-[acyl-carrier protein]  (cytosol)
   Genes: WP_002708849.1 or WP_002710346.1

62. Enoyl-[acyl-carrier-protein] reductase (NADH) (n-C12:1), EC 1.3.1.9
   H+ + NADH + Trans-3-cis-5-dodecenoyl-[acyl-carrier protein] -> Cis-dodec-5-enoyl-[acyl-carrier protein] (n-C12:1) + NAD+  (cytosol)
   Genes: WP_002708203.1

63. 3-oxoacyl-[acyl-carrier-protein] synthase (n-C14:1), EC 2.3.1.41
   Cis-dodec-5-enoyl-[acyl-carrier protein] (n-C12:1) + H+ + Malonyl-[acyl-carrier protein] -> 3-oxo-cis-myristol-7-eoyl-[acyl-carrier protein] + Acyl carrier protein + CO2  (cytosol)
   Genes: WP_002706921.1

64. 3-oxoacyl-[acyl-carrier-protein] reductase (n-C14:1), EC 1.1.1.100
   3-oxo-cis-myristol-7-eoyl-[acyl-carrier protein] + H+ + NADPH -> (R)-3-hydroxy-cis-myristol-7-eoyl-[acyl-carrier protein] + NADP+  (cytosol)
   Genes: WP_002708211.1 or WP_040839835.1

65. 3-hydroxyacyl-[acyl-carrier-protein] dehydratase (n-C14:1), EC 4.2.1.61
   (R)-3-hydroxy-cis-myristol-7-eoyl-[acyl-carrier protein] -> H2O + Trans-3-cis-7-myristoleoyl-[acyl-carrier protein]  (cytosol)
   Genes: WP_002708849.1 or WP_002710346.1

66. Enoyl-[acyl-carrier-protein] reductase (NADH) (n-C14:1), EC 1.3.1.9
   H+ + NADH + Trans-3-cis-7-myristoleoyl-[acyl-carrier protein] -> NAD+ + Cis-tetradec-7-enoyl-[acyl-carrier protein] (n-C14:1)  (cytosol)
   Genes: WP_002708203.1

67. Enoyl-[acyl-carrier-protein] reductase (NADPH) (n-C14:1), EC 1.3.1.10
   H+ + NADPH + Trans-3-cis-7-myristoleoyl-[acyl-carrier protein] -> NADP+ + Cis-tetradec-7-enoyl-[acyl-carrier protein] (n-C14:1)  (cytosol)
   Genes: WP_002708203.1

68. Enoyl-[acyl-carrier-protein] reductase (NADPH) (n-C12:1), EC 1.3.1.10
   H+ + NADPH + Trans-3-cis-5-dodecenoyl-[acyl-carrier protein] -> Cis-dodec-5-enoyl-[acyl-carrier protein] (n-C12:1) + NADP+  (cytosol)
   Genes: WP_002708203.1

69. Enoyl-[acyl-carrier-protein] reductase (NADPH) (n-C8:0), EC 2.3.1.86
   H+ + NADPH + Trans-Oct-2-enoyl-[acyl-carrier protein] -> NADP+ + Octanoyl-ACP (n-C8:0ACP)  (cytosol)
   Genes: WP_002708203.1

70. Enoyl-[acyl-carrier-protein] reductase (NADPH) (n-C6:0), EC 2.3.1.86
   H+ + NADPH + Trans-Hex-2-enoyl-[acyl-carrier protein] -> Hexanoyl-ACP (n-C6:0ACP) + NADP+  (cytosol)
   Genes: WP_002708203.1

71. Enoyl-[acyl-carrier-protein] reductase (NADPH) (n-C4:0), EC 2.3.1.86
   But-2-enoyl-[acyl-carrier protein] + H+ + NADPH -> Butyryl-ACP (n-C4:0ACP) + NADP+  (cytosol)
   Genes: WP_002708203.1

72. D-alanine-D-alanine ligase (reversible), EC 6.3.2.4
   2 D-Alanine + ATP <-> ADP + D-Alanyl-D-alanine + H+ + Phosphate  (cytosol)
   Genes: WP_040841012.1

73. UDP-N-acetylmuramoyl-L-alanyl-D-glutamyl-meso-2,6-diaminopimeloyl-D-alanyl-D-alanine synthetase, EC 6.3.2.10
   D-Alanyl-D-alanine + ATP + UDP-N-acetylmuramoyl-L-alanyl-D-gamma-glutamyl-meso-2,6-diaminopimelate -> ADP + H+ + Phosphate + UDP-N-acetylmuramoyl-L-alanyl-D-glutamyl-meso-2,6-diaminopimeloyl-D-alanyl-D-alanine  (cytosol)
   Genes: WP_002709799.1

74. Phospho-N-acetylmuramoyl-pentapeptide-transferase (meso-2,6-diaminopimelate), EC 2.7.8.13
   Undecaprenyl phosphate + UDP-N-acetylmuramoyl-L-alanyl-D-glutamyl-meso-2,6-diaminopimeloyl-D-alanyl-D-alanine -> Undecaprenyl-diphospho-N-acetylmuramoyl-L-alanyl-D-glutamyl-meso-2,6-diaminopimeloyl-D-alanyl-D-alanine + UMP  (cytosol)
   Genes: WP_002709800.1

75. UDP-N-acetylglucosamine-N-acetylmuramyl-(pentapeptide)pyrophosphoryl-undecaprenol N-acetylglucosamine transferase, EC 2.4.1.227
   UDP-N-acetyl-D-glucosamine + Undecaprenyl-diphospho-N-acetylmuramoyl-L-alanyl-D-glutamyl-meso-2,6-diaminopimeloyl-D-alanyl-D-alanine -> H+ + Undecaprenyl-diphospho-N-acetylmuramoyl-(N-acetylglucosamine)-L-ala-D-glu-meso-2,6-diaminopimeloyl-D-ala-D-ala + UDP  (cytosol)
   Genes: WP_002709803.1

76. Fatty-acid-CoA ligase (decanoate transport via vectoral Co-A coupling)
   ATP [cytosol] + CoA [cytosol] + Decanoate (n-C10:0) [periplasm] + H+ [periplasm] -> AMP [cytosol] + Decanoyl-CoA (n-C10:0CoA) [cytosol] + H+ [cytosol] + Diphosphate [cytosol]
   Genes: WP_002708240.1 or WP_002709997.1 or WP_081485922.1

77. Fatty-acid-CoA thioesterase (decanoate), EC 3.1.2.2
   Decanoyl-CoA (n-C10:0CoA) + H2O -> CoA + Decanoate (n-C10:0) + H+  (cytosol)

78. Fatty-acid-CoA ligase (dodecanoate transport via vectoral Co-A coupling)
   ATP [cytosol] + CoA [cytosol] + Dodecanoate (n-C12:0) [periplasm] + H+ [periplasm] -> AMP [cytosol] + Dodecanoyl-CoA (n-C12:0CoA) [cytosol] + H+ [cytosol] + Diphosphate [cytosol]
   Genes: WP_002708240.1 or WP_002709997.1 or WP_081485922.1

79. Fatty-acid-CoA ligase (tetradecanoate transport via vectoral Co-A coupling)
   ATP [cytosol] + CoA [cytosol] + H+ [periplasm] + Tetradecanoate (n-C14:0) [periplasm] -> AMP [cytosol] + H+ [cytosol] + Diphosphate [cytosol] + Tetradecanoyl-CoA (n-C14:0CoA) [cytosol]
   Genes: WP_002708240.1 or WP_002709997.1 or WP_081485922.1

80. Fatty-acid-CoA thioesterase (tetradecanoate), EC 3.1.2.2
   H2O + Tetradecanoyl-CoA (n-C14:0CoA) -> CoA + H+ + Tetradecanoate (n-C14:0)  (cytosol)
   Genes: WP_002708113.1

81. Fatty-acid-CoA ligase (tetradecenoate transport via vectoral Co-A coupling)
   ATP [cytosol] + CoA [cytosol] + H+ [periplasm] + Tetradecenoate (n-C14:1) [periplasm] -> AMP [cytosol] + H+ [cytosol] + Diphosphate [cytosol] + Tetradecenoyl-CoA (n-C14:1CoA) [cytosol]
   Genes: WP_002708240.1 or WP_002709997.1 or WP_081485922.1

82. Fatty-acid-CoA ligase (hexadecanoate transport via vectoral Co-A coupling)
   ATP [cytosol] + CoA [cytosol] + H+ [periplasm] + Hexadecanoate (n-C16:0) [periplasm] -> AMP [cytosol] + H+ [cytosol] + Palmitoyl-CoA (n-C16:0CoA) [cytosol] + Diphosphate [cytosol]
   Genes: WP_002708240.1 or WP_002709997.1 or WP_081485922.1

83. Fatty-acid-CoA thioesterase (hexadecanoate), EC 3.1.2.22
   H2O + Palmitoyl-CoA (n-C16:0CoA) -> CoA + H+ + Hexadecanoate (n-C16:0)  (cytosol)
   Genes: WP_002708113.1

84. Fatty-acid-CoA ligase (hexadecenoate transport via vectoral Co-A coupling)
   ATP [cytosol] + CoA [cytosol] + H+ [periplasm] + Hexadecenoate (n-C16:1) [periplasm] -> AMP [cytosol] + H+ [cytosol] + Hexadecenoyl-CoA (n-C16:1CoA) [cytosol] + Diphosphate [cytosol]
   Genes: WP_002708240.1 or WP_002709997.1 or WP_081485922.1

85. Fatty-acid-CoA thioesterase (hexadecenoate)
   H2O + Hexadecenoyl-CoA (n-C16:1CoA) -> CoA + H+ + Hexadecenoate (n-C16:1)  (cytosol)
   Genes: WP_002708113.1

86. Fatty-acid-CoA ligase (octadecanoate transport via vectoral Co-A coupling)
   ATP [cytosol] + CoA [cytosol] + H+ [periplasm] + Octadecanoate (n-C18:0) [periplasm] -> AMP [cytosol] + H+ [cytosol] + Diphosphate [cytosol] + Stearoyl-CoA (n-C18:0CoA) [cytosol]
   Genes: WP_002708240.1 or WP_002709997.1 or WP_081485922.1

87. Fatty-acid-CoA ligase (octadecenoate transport via vectoral Co-A coupling)
   ATP [cytosol] + CoA [cytosol] + H+ [periplasm] + Octadecenoate (n-C18:1) [periplasm] -> AMP [cytosol] + H+ [cytosol] + Octadecenoyl-CoA (n-C18:1CoA) [cytosol] + Diphosphate [cytosol]
   Genes: WP_002708240.1 or WP_002709997.1 or WP_081485922.1

88. Fatty-acid-CoA ligase (hexanoate transport via vectoral Co-A coupling)
   ATP [cytosol] + CoA [cytosol] + H+ [periplasm] + Hexanoate (n-C6:0) [periplasm] -> AMP [cytosol] + H+ [cytosol] + Hexanoyl-CoA (n-C6:0CoA) [cytosol] + Diphosphate [cytosol]
   Genes: WP_002708240.1 or WP_002709997.1 or WP_081485922.1

89. Fatty-acid-CoA ligase (octanoate transport via vectoral Co-A coupling)
   ATP [cytosol] + CoA [cytosol] + H+ [periplasm] + Octanoate (n-C8:0) [periplasm] -> AMP [cytosol] + H+ [cytosol] + Octanoyl-CoA (n-C8:0CoA) [cytosol] + Diphosphate [cytosol]
   Genes: WP_002708240.1 or WP_002709997.1 or WP_081485922.1

90. Glucosamine-1-phosphate N-acetyltransferase, EC 2.3.1.157
   Acetyl-CoA + D-Glucosamine 1-phosphate -> N-Acetyl-D-glucosamine 1-phosphate + CoA + H+  (cytosol)
   Genes: WP_002708155.1 or WP_002708524.1

91. UDP-N-acetylglucosamine diphosphorylase, EC 2.7.7.23
   N-Acetyl-D-glucosamine 1-phosphate + H+ + UTP -> Diphosphate + UDP-N-acetyl-D-glucosamine  (cytosol)
   Genes: WP_002708155.1 or WP_002708524.1

92. UDP-N-acetylglucosamine 1-carboxyvinyltransferase, EC 2.5.1.7
   Phosphoenolpyruvate + UDP-N-acetyl-D-glucosamine -> Phosphate + UDP-N-acetyl-3-O-(1-carboxyvinyl)-D-glucosamine  (cytosol)
   Genes: WP_002710702.1

93. UDP-N-acetylenolpyruvoylglucosamine reductase, EC 1.3.1.98
   H+ + NADPH + UDP-N-acetyl-3-O-(1-carboxyvinyl)-D-glucosamine -> NADP+ + UDP-N-acetylmuramate  (cytosol)
   Genes: WP_002710162.1

94. UDP-N-acetylmuramoyl-L-alanine synthetase, EC 6.3.2.8
   L-Alanine + ATP + UDP-N-acetylmuramate -> ADP + H+ + Phosphate + UDP-N-acetylmuramoyl-L-alanine  (cytosol)
   Genes: WP_002709804.1

95. UDP-N-acetylmuramoyl-L-alanyl-D-glutamate synthetase, EC 6.3.2.9
   ATP + D-Glutamate + UDP-N-acetylmuramoyl-L-alanine -> ADP + H+ + Phosphate + UDP-N-acetylmuramoyl-L-alanyl-D-glutamate  (cytosol)
   Genes: WP_002709801.1

96. UDP-N-acetylmuramoyl-L-alanyl-D-glutamyl-meso-2,6-diaminopimelate synthetase, EC 6.3.2.13
   Meso-2,6-Diaminoheptanedioate + ATP + UDP-N-acetylmuramoyl-L-alanyl-D-glutamate -> ADP + H+ + Phosphate + UDP-N-acetylmuramoyl-L-alanyl-D-gamma-glutamyl-meso-2,6-diaminopimelate  (cytosol)
   Genes: WP_002709798.1

97. Alpha-D-glucose cytidylyltransferase, EC 2.7.7.33
   CTP + D-Glucose 1-phosphate + H+ <-> Diphosphate + CDP-glucose  (cytosol)
   Genes: WP_002708316.1

98. CDP glucose 4 6 dehydratase, EC 4.2.1.45
   CDP-glucose -> H2O + CDP-4-dehydro-6-deoxy-D-glucose  (cytosol)

99. CDP 4 dehydro 6 deoxyglucose reductase
   H+ + NADH + CDP-4-dehydro-6-deoxy-D-glucose -> H2O + NAD+ + CDP-4-dehydro-3-6-dideoxy-D-glucose  (cytosol)

100. CDP abequose synthase
   H+ + NADH + CDP-4-dehydro-3-6-dideoxy-D-glucose -> NAD+ + CDP-abequose  (cytosol)

101. Abequosyl transferase
   CDP-abequose + Undecaprenyl diphosphate galactose-rhamnose-mannose -> CDP + H+ + Undecaprenyl diphosphate galactose-rhamnose-mannose-abequose  (cytosol)

102. O-antigen Acetyl-Transferase
   Acetyl-CoA + Undecaprenyl diphosphate galactose-rhamnose-mannose-abequose -> CoA + Undecaprenyl diphosphate galactose-rhamnose-mannose-abequose-acetyl  (cytosol)

103. Glucose-1-phosphate thymidylyltransferase, EC 2.7.7.24
   DTTP + D-Glucose 1-phosphate + H+ -> DTDPglucose + Diphosphate  (cytosol)
   Genes: WP_002708316.1 or WP_002709864.1 or WP_002710520.1

104. DTDPglucose 4,6-dehydratase, EC 4.2.1.46
   DTDPglucose -> DTDP-4-dehydro-6-deoxy-D-glucose + H2O  (cytosol)
   Genes: WP_002708188.1 or WP_002708315.1 or WP_002710517.1 or WP_086014509.1

105. DTDP-4-dehydrorhamnose 3,5-epimerase, EC 5.1.3.13
   DTDP-4-dehydro-6-deoxy-D-glucose -> DTDP-4-dehydro-6-deoxy-L-mannose  (cytosol)
   Genes: WP_002708318.1 or WP_002710519.1

106. DTDP-4-dehydrorhamnose reductase, EC 1.1.1.133
   DTDP-4-dehydro-6-deoxy-L-mannose + H+ + NADPH -> DTDP-L-rhamnose + NADP+  (cytosol)
   Genes: WP_002710518.1

107. Rhamnosyl transferase
   DTDP-L-rhamnose + Undecaprenyl diphosphate galactose -> DTDP + H+ + Undecaprenyl diphosphate galactose-rhamnose  (cytosol)

108. Mannosyl transferase
   GDP-D-mannose + Undecaprenyl diphosphate galactose-rhamnose -> GDP + H+ + Undecaprenyl diphosphate galactose-rhamnose-mannose  (cytosol)

109. UTP-glucose-1-phosphate uridylyltransferase (irreversible), EC 2.7.7.9
   D-Glucose 1-phosphate + H+ + UTP -> Diphosphate + UDPglucose  (cytosol)
   Genes: WP_002706991.1 or WP_002708254.1

110. UDPglucose 6-dehydrogenase, EC 1.1.1.22
   H2O + 2 NAD+ + UDPglucose -> 3 H+ + 2 NADH + UDP-D-glucuronate  (cytosol)
   Genes: WP_002708147.1 or WP_002709708.1

111. Glutamine-fructose-6-phosphate transaminase, EC 2.6.1.16
   D-Fructose 6-phosphate + L-Glutamine -> D-Glucosamine 6-phosphate + L-Glutamate  (cytosol)
   Genes: WP_002708523.1

112. Phosphoglucosamine mutase, EC 5.4.2.10
   D-Glucosamine 1-phosphate <-> D-Glucosamine 6-phosphate  (cytosol)
   Genes: WP_002707999.1

113. Glutamate racemase, EC 5.1.1.3
   D-Glutamate <-> L-Glutamate  (cytosol)
   Genes: WP_002709673.1

114. Myo-inositol 1-phosphatase, EC 3.1.3.25
   H2O + 1D-myo-Inositol 1-phosphate -> Myo-Inositol + Phosphate  (cytosol)
   Genes: WP_002707253.1

115. Phospholipase A (phosphatidylglycerol)
   H2O + 0.02 Phosphatidylglycerol (Ecoli) -> H+ + 0.36 Hexadecanoate (n-C16:0) + 0.07 Hexadecenoate (n-C16:1) + 0.5 Octadecenoate (n-C18:1) + 0.02 Tetradecanoate (n-C14:0) + 0.05 Tetradecenoate (n-C14:1) + 0.02 Acyl-glycerophosphoglycerol (E.coli)  (cytosol)

116. Lysophospholipase L (acyl-glycerophosphoglycerol)
   H2O + 0.02 Acyl-glycerophosphoglycerol (E.coli) -> Glycerophosphoglycerol + H+ + 0.36 Hexadecanoate (n-C16:0) + 0.07 Hexadecenoate (n-C16:1) + 0.5 Octadecenoate (n-C18:1) + 0.02 Tetradecanoate (n-C14:0) + 0.05 Tetradecenoate (n-C14:1)  (cytosol)

117. Undecaprenyl-diphosphatase
   H2O + Undecaprenyl diphosphate -> H+ + Phosphate + Undecaprenyl phosphate  (cytosol)
   Genes: WP_002708213.1

118. Undecaprenol-phosphate galactosephosphotransferase
   2 H+ + Undecaprenyl phosphate + UDPgalactose -> UMP + Undecaprenyl diphosphate galactose  (cytosol)

119. Undecaprenyl phosphate 4-amino-4-deoxy L-arabinose synthase
   Undecaprenyl phosphate + Uridine 5''-diphospho-{beta}-4-deoxy-4-amino-L-arabinose -> Undecaprenyl phosphate-4-amino-4-deoxy-L-arabinose + UDP  (cytosol)
   Genes: WP_002709466.1

120. Undecaprenyl-diphosphatase (periplasm)
   H2O + Undecaprenyl diphosphate -> H+ + Phosphate + Undecaprenyl phosphate  (extracellular space)
   Genes: WP_002708213.1

121. GDP-mannose phyrophosphatase, EC 3.6.1.21
   GDP-D-mannose + H2O -> GMP + 2 H+ + D-Mannose 1-phosphate  (cytosol)

122. Mannose-1-phosphate guanylyltransferase (GDP), EC 2.7.7.22
   GDP + H+ + D-Mannose 1-phosphate -> GDP-D-mannose + Phosphate  (cytosol)
   Genes: WP_002708155.1 or WP_002708310.1

Genes: WP_002708849.1, WP_002710346.1, WP_002708211.1, WP_040839835.1, WP_002706921.1, WP_002708024.1, WP_040841012.1, WP_002708203.1, WP_002708113.1, WP_002708240.1, WP_002709997.1, WP_081485922.1, WP_002708155.1, WP_002708524.1, WP_002708316.1, WP_002709864.1, WP_002710520.1, WP_002706991.1, WP_002708254.1, WP_002708523.1, WP_002709673.1, WP_002708310.1, WP_002707253.1, WP_002709800.1, WP_002707999.1, WP_002708318.1, WP_002710519.1, WP_002710518.1, WP_002708188.1, WP_002708315.1, WP_002710517.1, WP_086014509.1, WP_002709798.1, WP_002710702.1, WP_002709803.1, WP_002709801.1, WP_002709804.1, WP_002710162.1, WP_002708213.1, WP_002708147.1, WP_002709708.1, WP_002709799.1, WP_002709466.1